1,4-dihydroxy-2-naphthoate biosynthesis in Bacteroides nordii CL02T12C05

Class: Quinol/quinone metabolism. Proteins placed by automatic annotation (unreviewed entries).

Sub-pathway: 1,4-dihydroxy-2-naphthoate from chorismate
Step 2 of 7: 2-succinyl-5-enolpyruvyl-6-hydroxy-3-cyclohexene-1-carboxylic-acid synthase (EC 2.2.1.9). Genes: menD (HMPREF1068_01714, I8XQ17)
  isochorismate + 2-oxoglutarate + H(+) = 5-enolpyruvoyl-6-hydroxy-2-succinyl-cyclohex-3-ene-1-carboxylate + CO2 [RHEA:25593]
Step 6 of 7: 1,4-dihydroxy-2-naphthoyl-CoA synthase (EC 4.1.3.36). Genes: menB (HMPREF1068_01715, I9S9S1)
  2-succinylbenzoyl-CoA + H(+) = 1,4-dihydroxy-2-naphthoyl-CoA + H2O [RHEA:26562]
